Arginine biosynthesis in Marinilongibacter aquaticus YYF0007

Genome GCF_020149935.1 (Bacteroidota); 10 of 12 orthologous groups present.

- ArgA, N-acetylglutamate synthase (COG1246; EC 2.3.1.1): LAG90_RS07740 (WP_261451772.1, 149 aa)
- ArgB, N-acetylglutamate kinase (COG0548; EC 2.7.2.8): LAG90_RS08320 (WP_261451938.1, 262 aa)
- ArgC, N-acetyl-gamma-glutamylphosphate reductase (COG0002; EC 1.2.1.38): LAG90_RS12695 (WP_261447800.1, 322 aa)
- ArgD, Acetylornithine aminotransferase (COG4992; EC 2.6.1.11;EC 2.6.1.17): LAG90_RS01130 (WP_261450386.1, 398 aa), LAG90_RS12700 (WP_261452359.1, 373 aa), LAG90_RS14275 (WP_261448466.1, 414 aa)
- ArgE, Acetylornithine deacetylase (COG0624; EC 3.5.1.16): LAG90_RS08315 (WP_261451937.1, 363 aa), LAG90_RS12470 (WP_261447748.1, 465 aa)
- CarA, Carbamoylphosphate synthase small subunit (COG0505; EC 6.3.5.5): LAG90_RS03620 (WP_261450933.1, 368 aa)
- CarB, Carbamoylphosphate synthase large subunit (COG0458; EC 6.3.5.5): LAG90_RS19405 (WP_261450040.1, 947 aa)
- ArgF, Ornithine carbamoyltransferase (COG0078; EC 2.1.3.3): LAG90_RS12100 (WP_261447673.1, 315 aa)
- ArgG, Argininosuccinate synthase (COG0137; EC 6.3.4.5): LAG90_RS07320 (WP_261451662.1, 401 aa)
- ArgH, Argininosuccinate lyase (COG0165; EC 4.3.2.1): LAG90_RS14765 (WP_261448678.1, 447 aa)
Not found in this genome: ArgJ (COG1364), ArgD (COG0160)
